A KEGG organism pathway
Organism: Vitis vinifera (wine grape) (Eukaryotes > Plants > Eudicots > Grape family)
Derived from the reference map by orthology, which does not show that the pathway is active here.

## Reactions
* L-Leucine <=> 4-Methyl-2-oxopentanoate. L-Leucine + 2-Oxoglutarate <=> 4-Methyl-2-oxopentanoate + L-Glutamate (R01090, EC 2.6.1.42). Catalysed by branched-chain amino acid aminotransferase: 100260903, 100266106, 100853545.
* L-Valine <=> 3-Methyl-2-oxobutanoic acid. L-Valine + 2-Oxoglutarate <=> 3-Methyl-2-oxobutanoic acid + L-Glutamate (R01214, EC 2.6.1.42). Catalysed by branched-chain amino acid aminotransferase: 100260903, 100266106, 100853545.
* L-Isoleucine <=> (S)-3-Methyl-2-oxopentanoic acid. L-Isoleucine + 2-Oxoglutarate <=> (S)-3-Methyl-2-oxopentanoic acid + L-Glutamate (R02199, EC 2.6.1.42). Catalysed by branched-chain amino acid aminotransferase: 100260903, 100266106, 100853545.
* Indolylmethylthiohydroximate => Indolylmethyl-desulfoglucosinolate. Indolylmethylthiohydroximate + UDP-glucose <=> Indolylmethyl-desulfoglucosinolate + UDP (R08164, EC 2.4.1.195). Catalysed by N-hydroxythioamide S-beta-glucosyltransferase: 100260341, 100260432.
* 2-(2'-Methylthio)ethylmalic acid <=> 3-(2'-Methylthio)ethylmalic acid (R08620, EC 4.2.1.170). Catalysed by 3-isopropylmalate/(R)-2-methylmalate dehydratase large subunit: 100251128, 100251885.
* 2-Oxo-5-methylthiopentanoic acid <=> Homomethionine. 2-Oxo-5-methylthiopentanoic acid + L-Amino acid <=> Homomethionine + 2-Oxo acid (R08622, EC 2.6.1.-). Catalysed by branched-chain amino acid aminotransferase: 100260903, 100266106, 100853545.
* 4-Methylthiobutylthiohydroximate => 3-Methylthiopropyl-desulfoglucosinolate. 4-Methylthiobutylthiohydroximate + UDP-glucose <=> 3-Methylthiopropyl-desulfoglucosinolate + UDP (R08668, EC 2.4.1.195). Catalysed by N-hydroxythioamide S-beta-glucosyltransferase: 100260341, 100260432.
* 2-(3'-Methylthio)propylmalic acid <=> 3-(3'-Methylthio)propylmalic acid (R08624, EC 4.2.1.170). Catalysed by 3-isopropylmalate/(R)-2-methylmalate dehydratase large subunit: 100251128, 100251885.
* 2-Oxo-6-methylthiohexanoic acid <=> Dihomomethionine. 2-Oxo-6-methylthiohexanoic acid + L-Amino acid <=> Dihomomethionine + 2-Oxo acid (R08626, EC 2.6.1.-). Catalysed by branched-chain amino acid aminotransferase: 100260903, 100266106, 100853545.
* 2-(4'-Methylthio)butylmalic acid <=> 3-(4'-Methylthio)butylmalic acid (R08628, EC 4.2.1.170). Catalysed by 3-isopropylmalate/(R)-2-methylmalate dehydratase large subunit: 100251128, 100251885.
* 2-(5'-Methylthio)pentylmalic acid <=> 3-(5'-Methylthio)pentylmalic acid (R08634, EC 4.2.1.170). Catalysed by 3-isopropylmalate/(R)-2-methylmalate dehydratase large subunit: 100251128, 100251885.
* 2-(6'-Methylthio)hexylmalic acid <=> 3-(6'-Methylthio)hexylmalic acid (R08641, EC 4.2.1.170). Catalysed by 3-isopropylmalate/(R)-2-methylmalate dehydratase large subunit: 100251128, 100251885.
* 2-(7'-Methylthio)heptylmalic acid <=> 3-(7'-Methylthio)heptylmalic acid (R08645, EC 4.2.1.170). Catalysed by 3-isopropylmalate/(R)-2-methylmalate dehydratase large subunit: 100251128, 100251885.
* L-Phenylalanine => (E)-Phenylacetaldoxime. L-Phenylalanine + 2 Oxygen + 2 [Reduced NADPH---hemoprotein reductase] <=> (E)-Phenylacetaldoxime + 2 [Oxidized NADPH---hemoprotein reductase] + CO2 + 3 H2O (R09578, EC 1.14.14.40). Catalysed by phenylalanine N-monooxygenase: 100241541, 100246526, 100249616, 100253513, 100255415, 100260154, 100263812, 100265709.
* Phenylacetothiohydroximate => Benzyl-desulfoglucosinolate. UDP-glucose + Phenylacetothiohydroximate <=> UDP + Desulfoglucotropeolin (R03213, EC 2.4.1.195). Catalysed by N-hydroxythioamide S-beta-glucosyltransferase: 100260341, 100260432.

This pathway is Glucosinolate biosynthesis - Vitis vinifera (wine grape).
KEGG pathway vvi00966
Class: Metabolism > Biosynthesis of other secondary metabolites
